Fatty Acid Degradation in Persicobacter sp. JZB09
Subsystem of KBase model GCF_001308105.1, a genome-scale metabolic model of Persicobacter sp. JZB09. It holds 5 reactions and 8 genes.
The model file names no subsystems; reactions are grouped by the subsystem or pathway that their identifiers have in BiGG, VMH, KEGG or MetaCyc, so a group may be only a fragment of its pathway.

1. (S)-3-Hydroxybutanoyl-CoA:NAD+ oxidoreductase (rxn01451_c0), EC 1.1.1.211, 1.1.1.35
   NAD + (S)-3-Hydroxybutyryl-CoA <=> NADH + H+ + Acetoacetyl-CoA  (cytosol)
   Genes: AO081_RS03050
   KEGG R01975

2. Acetyl-CoA:acetyl-CoA C-acetyltransferase (rxn00178_c0), EC 2.3.1.9
   2 Acetyl-CoA <=> CoA + Acetoacetyl-CoA  (cytosol)
   Genes: AO081_RS03055 or (AO081_RS03055 and AO081_RS14505)
   KEGG R00238

3. acyl-CoA dehydrogenase (octanoyl-CoA) (rxn10011_c0)
   NADH + H+ + (2E)-Octenoyl-CoA => NAD + Octanoyl-CoA  (cytosol)
   Genes: AO081_RS03060

4. acyl-CoA dehydrogenase (tetradecanoyl-CoA) (rxn10014_c0)
   NADH + H+ + (2E)-Tetradecenoyl-CoA => NAD + Myristoyl-CoA  (cytosol)
   Genes: AO081_RS03060

5. (S)-3-Hydroxybutanoyl-CoA hydro-lyase (rxn02167_c0), EC 4.2.1.-, 4.2.1.17, 4.2.1.55
   (S)-3-Hydroxybutyryl-CoA <=> H2O + Crotonyl-CoA  (cytosol)
   Genes: AO081_RS03855 and AO081_RS26855 and AO081_RS31150 and AO081_RS20285
   KEGG R03026